A KEGG organism pathway
Organism: Suttonella sp. R2A3 (Prokaryotes > Bacteria > other Gammaproteobacteria > Suttonella)
Genes are placed on KEGG's reference pathway by orthology. The organism may not use every step.

## Reactions
* 1D-myo-Inositol 3-phosphate => myo-Inositol. 1D-myo-Inositol 3-phosphate + H2O <=> myo-Inositol + Orthophosphate (R01187, EC 3.1.3.25). Catalysed by myo-inositol-1(or 4)-monophosphatase: L0B52_03090.
* Inositol 1-phosphate => myo-Inositol. Inositol 1-phosphate + H2O <=> myo-Inositol + Orthophosphate (R01185, EC 3.1.3.25). Catalysed by myo-inositol-1(or 4)-monophosphatase: L0B52_03090.
* myo-Inositol <=> 2,4,6/3,5-Pentahydroxycyclohexanone. myo-Inositol + NAD+ <=> 2,4,6/3,5-Pentahydroxycyclohexanone + NADH + H+ (R01183, EC 1.1.1.18). Catalysed by myo-inositol 2-dehydrogenase / D-chiro-inositol 1-dehydrogenase: L0B52_04025.
* Glycerone phosphate => D-Glyceraldehyde 3-phosphate. D-Glyceraldehyde 3-phosphate <=> Glycerone phosphate (R01015, EC 5.3.1.1). Catalysed by triosephosphate isomerase (TIM): tpiA (L0B52_07215).
* myo-Inositol 4-phosphate => myo-Inositol. myo-Inositol 4-phosphate + H2O <=> myo-Inositol + Orthophosphate (R01186, EC 3.1.3.25). Catalysed by myo-inositol-1(or 4)-monophosphatase: L0B52_03090.
* 1D-chiro-Inositol <=> 1-Keto-D-chiro-inositol. 1D-chiro-Inositol + NAD+ <=> 1-Keto-D-chiro-inositol + NADH + H+ (R09951, EC 1.1.1.369). Catalysed by myo-inositol 2-dehydrogenase / D-chiro-inositol 1-dehydrogenase: L0B52_04025.

Name of this pathway: Inositol phosphate metabolism - Suttonella sp. R2A3
KEGG pathway sutr00562
Class: Metabolism > Carbohydrate metabolism
